Homocysteine Degradation (SMP0087298, PW088317)

Organism: Rattus norvegicus
Category: Metabolite Pathway / Metabolic
Propagated by homology from SMP0000455

Description
Homocysteine is an amino acid and homologue of cysteine that appears in the body as a result of the degradation of methionine. In mammals, homocysteine is used to biosynthesize cysteine via the following pathway. First the enzyme cystathionine beta-synthetase irreversibly condenses homocysteine with L-serine, forming L-cystathionine. The L-cystathionine is then cleaved by cystathionine gamma-lyase, producing 2-oxobutanoate, L-cysteine, and ammonia. The 2-oxobutanoate is further broken down via the 2-oxobutanoate degradation pathway, producing citric acid cycle intermediates, while the L-cysteine goes to the cysteine metabolism pathway. The homocysteine degradation pathway composes a part of the larger methionine metabolism pathway.

Proteins
Cystathionine beta-synthase (Cbs, P32232); Cystathionine gamma-lyase (Cth, P18757)

Metabolites
2-Ketobutyric acid; Ammonia; Homocysteine; L-Cystathionine; L-Cysteine; L-Serine; Water

Steps
1. Homocysteine + L-Serine => Water + L-Cystathionine; enzyme: Cystathionine beta-synthase (Cbs); EC 4.2.1.22; in Cytoplasm
2. Water + L-Cystathionine => 2-Ketobutyric acid + L-Cysteine + Ammonia; enzyme: Cystathionine gamma-lyase (Cth); EC 4.4.1.1; in Cytoplasm

Linked pathways
Methionine Metabolism (SMP0000033) via Homocysteine; Threonine and 2-Oxobutanoate Degradation (SMP0000452) via 2-Ketobutyric acid; Glycine and Serine Metabolism (SMP0000004) via L-Serine; Betaine Metabolism (SMP0000123) via Homocysteine; Cysteine Metabolism (SMP0000013) via L-Cysteine; Taurine and Hypotaurine Metabolism (SMP0000021) via L-Cysteine; Pantothenate and CoA Biosynthesis (SMP0000027) via L-Cysteine

References
PMID 1597473, PMID 2089036, PMID 8558235, PMID 8288556, PMID 2201285, PMID 22673903